Organism: Oryza sativa ssp. japonica
Source: MapMan bin assignment (PLAZA 5.0)

Genes assigned to this bin (1):
- LOC4349123 (methionine gamma-lyase)

MapMan bin: Amino acid metabolism > biosynthesis > aspartate family > aspartate-derived amino acids > isoleucine > methionine gamma-lyase
Identifier: 4.1.2.2.8.2
Parent bin: Amino acid metabolism > biosynthesis > aspartate family > aspartate-derived amino acids > isoleucine
